Rhizopogon vesiculosus Smith (Rhives1)

Carbohydrate-active enzymes of this genome, by CAZy family (JGI protein ids).
Taxonomy ID: 180088
Lineage: cellular organisms; Eukaryota; Opisthokonta; Fungi; Dikarya; Basidiomycota; Agaricomycotina; Agaricomycetes; Agaricomycetidae; Boletales; Suillineae; Rhizopogonaceae; Rhizopogon
PMID: 28450370
Glycoside Hydrolases (GH) in 143 proteins; GlycosylTransferases (GT) in 87 proteins; Polysaccharide Lyases (PL) in 4 proteins; Carbohydrate Esterases (CE) in 10 proteins; Auxiliary Activitys (AA) in 59 proteins; Carbohydrate-Binding Modules (CBM) in 26 proteins

GH1
  9208
  4845
GH2
  5519
  5466
GH3
  416
  2949
  11617
  11547
  6155
GH5
  2355
  7298
  10662
  13282
  4389
  468
  382
  2353
  10346
  383
  5586
  9185
  2423
  10974
  13281
  1795
GH9
  5076
GH12
  5377
GH13
  7967
  8800
  2019
GH13+GH133
  13660
GH13+GT5
  10037
GH15
  3970
GH15+CBM20
  1866
GH16
  2533
  8665
  6619
  9728
  561
  6194
  824
  1555
  7486
  3248
  1553
  1065
  184
  916
  3670
  3004
  6501
  6048
GH17
  12498
  9657
GH18
  10985
  9214
  7249
  6440
  2129
  10280
  12455
  1899
  2321
  3578
  2617
GH18+CBM5
  6509
  6508
GH18+GH18
  3579
GH20
  4090
  3977
  4089
  10557
  10554
  8986
  6603
  10517
  7564
  3975
  9441
GH25
  4711
  1105
GH27
  4560
  4561
GH28
  5113
  5777
  5986
GH29
  2900
  2901
GH30+GH30
  7791
GH31
  5356
  12121
  4485
  5358
  6099
  5357
  2413
  11373
GH35
  4763
GH37
  1293
  6910
GH38
  9010
GH45
  7297
GH47
  1621
  13850
  2714
  8537
GH51
  4563
  1226
GH55
  8024
GH63
  8416
GH71
  11963
GH72+CBM43
  7407
GH76
  2999
  6219
  14069
GH79
  6089
  3030
  1492
  12416
GH85
  11906
GH89
  6628
  13380
GH92
  7711
  2869
  5891
GH95
  1911
GH125
  5043
GH128
  5050
  4430
GH152
  6946
GH195
  9981
  5812
  11673
  10679
  294
GHnc
  11681
  11234
  12939
  3844
  9088
GT1
  5140
  13200
  5299
GT2
  4871
  5923
  4211
  7069
  11789
  5682
  12663
  3252
  5516
  1481
  102
  3007
  11037
  5148
  9157
  1245
  12058
  3587
  5920
  7893
GT3
  1024
GT4
  12123
  8500
  1450
  9240
  13057
  13714
  6540
  4125
  2896
GT5
  9643
  9644
GT8
  13809
  9576
  9789
GT15+GT15
  12624
GT20
  9479
  8337
  1473
  8336
GT21
  3665
GT22
  393
  2442
  773
  12249
GT24
  6943
GT31
  1433
GT32
  6449
GT33
  8063
GT35
  1128
  3594
GT39
  5162
  7017
  9268
GT41
  9347
GT48
  9563
  13835
GT49
  10213
  13624
  13625
GT50
  1138
GT57
  6915
  1896
  5384
  2693
GT58
  9585
GT59
  13179
GT66
  13273
GT69
  8807
  6341
  3104
GT76
  7349
GT90
  4529
  5914
  1064
  2598
  4525
GTnc
  13100
  563
  562
  13955
  9575
  3079
PL8
  7414
PL14
  1327
  6581
PL35
  3668
CE4
  544
  11130
  9004
  9001
CE8
  2133
  9029
  9031
CE9
  676
CE16
  6517
CEnc
  1950
AA1
  3123
  7402
  10054
  8381
  2806
  10056
  3125
  5474
  2807
  10720
  1923
  10055
  5472
  3124
  7381
  5370
  1100
  1231
  324
  490
  6275
  9242
  4453
  5473
  5021
  13416
  8064
AA2
  11439
AA3
  1639
  9677
  10398
  1151
  1894
  6277
  12496
  10400
  1423
  116
  10397
  7498
  10399
  2574
  9375
  9888
  9683
  7382
  6281
  12497
  6278
AA5
  770
  5025
  3177
  7715
AA6
  4026
  4027
AA9
  11660
  3830
  7494
AA14
  3981
CBM5+CBM5
  8264
CBM12
  2197
CBM13
  7002
  6393
  6394
  1422
  8089
  10437
  11109
CBM13+CBM13
  1414
CBM13+CBM13+CBM13
  28
CBM18+GH16
  13339
CBM21
  4627
  14004
CBM48
  4322
CBM48+GH13
  200
CBM50
  11426
  2836
CBM50+CBM50
  12961
  6488
  6486
CBMnc
  13313